One subsystem of AGORA2 Staphylococcus pasteuri BAB3, a genome-scale metabolic model of Staphylococcus pasteuri BAB3, version 2.01: 5 reactions and 4 genes.

1. Propanoate:CoA ligase (AMP-forming) irreversible
   ATP + H+ + Propionate → Propinol adenylate + Diphosphate  (cytosol)
   Genes: Staphylococcus_pasteuri_BAB3__.RAST.CDS.1310

2. Propinol Adenylate:Coa Ligase (AMP-Forming) Ec:6.2.1.17 Ec:6.2.1.1
   Propinol adenylate + CoA ⇌ AMP + H+ + Propanoyl-CoA  (cytosol)
   Genes: Staphylococcus_pasteuri_BAB3__.RAST.CDS.1310

3. ATP:(R)-Glycerate 3-Phosphotransferase Ec:2.7.1.31
   ATP + D-glycerate → 3-Phospho-D-glycerate + ADP + H+  (cytosol)
   Genes: Staphylococcus_pasteuri_BAB3__.RAST.CDS.449 or Staphylococcus_pasteuri_BAB3__.RAST.CDS.1770

4. Isocitrate:NADP+ Oxidoreductase (Decarboxylating) Ec:1.1.1.42
   Isocitrate + NADP+ ⇌ oxalatosuccinate(3-) + H+ + NADPH  (cytosol)
   Genes: Staphylococcus_pasteuri_BAB3__.RAST.CDS.1271

5. Oxalosuccinate:NADP+ Oxidoreductase (Decarboxylating) Ec:1.1.1.42
   oxalatosuccinate(3-) + H+ → 2-Oxoglutarate + CO2  (cytosol)
   Genes: Staphylococcus_pasteuri_BAB3__.RAST.CDS.1271

Subsystem: Unassigned